Organism: Oryza sativa japonica
Source: OryzaCyc PMN 17 (computationally predicted pathway/genome database)

Reaction steps:
1. α-D-glucose 6-phosphate <=> β-D-glucose 6-phosphate (EC 5.1.3.15; spontaneous)
   enzyme: glucose-6-phosphate 1-epimerase, encoded by Os08g0241600, Os02g0176900, Os09g0327400, Os04g0658000, Os01g0658700, Os04g0603000
2. UDP-α-D-glucose + pyrophosphate <=> α-D-glucopyranose 1-phosphate + UTP + H+ (EC 2.7.7.64, 2.7.7.9)
   enzyme: UTP-monosaccharide-1-phosphate uridylyltransferase, encoded by Os05g0468600, Os01g0264100, Os02g0117700, Os06g0701200, Os09g0553200
3. β-D-fructofuranose 6-phosphate <=> α-D-glucose 6-phosphate (EC 5.3.1.9)
   enzyme: glucose-6-phosphate isomerase, encoded by Os03g0776000, Os09g0465600, Os08g0478800, Os06g0256500
4. D-glucopyranose 6-phosphate <=> α-D-glucopyranose 1-phosphate (EC 5.4.2.2)
   enzyme: phosphoglucomutase (alpha-D-glucose-1,6-bisphosphate-dependent), encoded by Os03g0712700, Os07g0447800, Os06g0476200, Os10g0189100
5. H+ + α-D-glucopyranose 1-phosphate + ATP => ADP-α-D-glucose + pyrophosphate (EC 2.7.7.27)
   enzyme: glucose-1-phosphate adenylyltransferase, encoded by Os05g0580000, Os07g0243200, Os11g0204600, Os03g0735000, Os01g0633100, Os09g0298200, Os08g0345800, Os03g0334250
6. ADP-α-D-glucose + a (1→4)-α-D-glucan <=> ADP + a (1→4)-α-D-glucan (EC 2.4.1.21)
   enzyme: starch synthase, encoded by Os02g0807100, Os08g0191433, Os06g0160700, Os06g0229800, Os10g0437600, Os05g0533600, Os06g0133000, Os04g0624600, Os02g0744700, Os01g0720600
7. a (1→4)-α-D-glucan => a (1,6)-α-D-glucosyl-(1,4)-α-glucan (EC 2.4.1.18)
   no enzyme is linked to this step in the database
8. n (1,6)-α-D-glucosyl-(1,4)-α-glucan + n H2O => n maltooligosaccharide + n (1,6)-α-D-glucosyl-(1,4)-α-glucan (EC 3.2.1.68)
   no enzyme is linked to this step in the database
9. n (1,6)-α-D-glucosyl-(1,4)-α-glucan => n amylopectin
   no enzyme is linked to this step in the database
10. ADP-α-D-glucose + n (1→4)-α-D-glucan => ADP + n α-amylose (EC 2.4.1.242)
   no enzyme is linked to this step in the database
   follows step 6
11. n α-amylose => n amylopectin (EC 2.4.1.18)
   no enzyme is linked to this step in the database
12. n amylopectin + α-amylose => n starch
   no enzyme is linked to this step in the database
   follows step 10, 9
13. sucrose + H2O => β-D-fructofuranose + D-glucopyranose (EC 3.2.1.26, 3.2.1.48)
   enzyme: beta-fructofuranosidase, encoded by Os08g0517750
14. D-glucopyranose + ATP => D-glucopyranose 6-phosphate + ADP + H+ (EC 2.7.1.1, 2.7.1.2)
   no enzyme is linked to this step in the database
15. β-D-fructofuranose + ATP => H+ + β-D-fructofuranose 6-phosphate + ADP (EC 2.7.1.4)
   enzyme: fructokinase, encoded by Os03g0602600, Os06g0232200, Os08g0566400, Os01g0894300, Os01g0851000, Os08g0113100
   follows step 13

Genes (44): Os08g0241600, Os02g0176900, Os09g0327400, Os04g0658000, Os01g0658700, Os04g0603000, Os05g0468600, Os01g0264100, Os02g0117700, Os06g0701200, Os09g0553200, Os03g0776000, Os09g0465600, Os08g0478800, Os06g0256500, Os03g0712700, Os07g0447800, Os06g0476200, Os10g0189100, Os05g0580000, Os07g0243200, Os11g0204600, Os03g0735000, Os01g0633100, Os09g0298200, AGPS2, Os03g0334250, Os02g0807100, Os08g0191433, Os06g0160700, Os06g0229800, Os10g0437600, Os05g0533600, Os06g0133000, Os04g0624600, Os02g0744700, Os01g0720600, Os08g0517750, Os03g0602600, Os06g0232200, Os08g0566400, Os01g0894300, Os01g0851000, Os08g0113100

This is the pathway superpathway of sucrose and starch metabolism I (non-photosynthetic tissue)

Identifier: PWYQT-4466
Sub-pathways: starch biosynthesis; sucrose degradation III (sucrose invertase)
